Clusters of the STRING functional association network
Organism: Metallosphaera sedula DSM 5348
Each line gives the genes, then the name.

MSED_RS01425, MSED_RS01430, MSED_RS01435, MSED_RS01440, prpB, MSED_RS01450 -> Mixed, incl. Propionate metabolic process, and beta-Alanine metabolism
MSED_RS01525, MSED_RS02240, MSED_RS02810, MSED_RS02815, MSED_RS02820, MSED_RS05270, MSED_RS05665, MSED_RS05965, MSED_RS07425, MSED_RS07430, MSED_RS10895, egsA -> Mixed, incl. FAD binding, and Cysteine-rich domain
MSED_RS02240, MSED_RS02810, MSED_RS02815, MSED_RS02820, MSED_RS05665 -> Lactate catabolic process, and 4Fe-4S dicluster domain
ilvA, MSED_RS00060, MSED_RS00850, lysY, lysZ, lysM, lysW/argW, lysX, lysJ, lysK, thrB, MSED_RS03425, MSED_RS07095, MSED_RS07545, trpC, MSED_RS08595, MSED_RS08600, trpF, trpD, trpA, trpB, acyP, thrC, MSED_RS08660, asd, MSED_RS08670, MSED_RS08675, aroD, MSED_RS09570, aroK, aroC, aroE, aroB, aroF, MSED_RS09600, MSED_RS09620, MSED_RS09625, MSED_RS09630, MSED_RS09950, hisC, hisG, hisA, hisB, hisF, hisD, hisE, hisH, hisI, argG, argH, carB, MSED_RS10255, MSED_RS10560, MSED_RS11165, metE, MSED_RS11500, ahcY -> Biosynthesis of amino acids, and One-carbon metabolic process
MSED_RS00060, trpC, MSED_RS08595, MSED_RS08600, trpF, trpD, trpA, trpB, acyP, aroD, MSED_RS09570, aroK, aroC, aroE, aroB, aroF, MSED_RS09600, MSED_RS09620, MSED_RS09625, MSED_RS09630, MSED_RS09950, hisC, hisG, hisA, hisB, hisF, hisD, hisE, hisH, hisI, MSED_RS11165 -> Phenylalanine, tyrosine and tryptophan biosynthesis, and Histidine metabolism
trpC, MSED_RS08595, MSED_RS08600, trpF, trpD, trpA, trpB, acyP, MSED_RS09950, hisC, hisG, hisA, hisB, hisF, hisD, hisE, hisH, hisI, MSED_RS11165 -> Histidine metabolism, and Tryptophan biosynthetic process
hisC, hisG, hisA, hisB, hisF, hisD, hisE, hisH, hisI, MSED_RS11165 -> Histidine metabolism
hisA, hisB, hisF, hisD, hisH -> Histidine metabolism
trpC, MSED_RS08595, MSED_RS08600, trpF, trpD, trpA -> Tryptophan biosynthetic process
MSED_RS00060, aroD, MSED_RS09570, aroK, aroC, aroE, aroB, aroF, MSED_RS09600, MSED_RS09620, MSED_RS09625, MSED_RS09630 -> Chorismate metabolic process, and Aromatic amino acid family biosynthetic process, prephenate pathway
MSED_RS09570, aroC, aroB, aroF, MSED_RS09600 -> Chorismate metabolic process, and NADP oxidoreductase coenzyme F420-dependent
ilvA, MSED_RS00850, lysY, lysZ, lysM, lysW/argW, lysX, lysJ, lysK, thrB, MSED_RS03425, MSED_RS07095, MSED_RS07545, thrC, MSED_RS08660, asd, MSED_RS08670, MSED_RS08675, argG, argH, carB, MSED_RS10255, MSED_RS10560, metE, MSED_RS11500, ahcY -> Aspartate family amino acid metabolic process, and Arginine biosynthesis
ilvA, thrB, MSED_RS03425, MSED_RS07095, MSED_RS07545, thrC, MSED_RS08660, asd, MSED_RS08670, MSED_RS08675, MSED_RS10255, MSED_RS10560, metE, MSED_RS11500, ahcY -> Mixed, incl. Threonine metabolic process, and Selenocompound metabolism
thrB, MSED_RS03425, MSED_RS10255, metE, MSED_RS11500, ahcY -> UROD/MetE-like superfamily, and Threonine biosynthetic process
MSED_RS08660, asd, MSED_RS08670, MSED_RS08675, MSED_RS10560 -> Monobactam biosynthesis, and Archaeal Nre
MSED_RS00850, lysY, lysZ, lysM, lysW/argW, lysX, lysJ, lysK, argG, argH, carB -> Arginine biosynthesis, and Lysine biosynthetic process via aminoadipic acid
lysY, lysZ, lysJ, argG, argH, carB -> Arginine biosynthesis
MSED_RS00850, lysM, lysW/argW, lysX, lysK -> Lysine biosynthetic process via aminoadipic acid
cyaB, purA, purB, MSED_RS00115, MSED_RS00120, cdd, upp, ndk, adkA, dcd, MSED_RS01055, pyrG, MSED_RS02545, purT, queC, MSED_RS03205, MSED_RS03215, MSED_RS03670, MSED_RS04965, tmk, MSED_RS06675, guaAA, MSED_RS07045, purE, purK, MSED_RS07945, folE, MSED_RS08750, pyrH, thyX, MSED_RS10025, MSED_RS10030, MSED_RS10035, MSED_RS10040, pyrD, pyrC, MSED_RS10055, pyrI, pyrB, pyrE, MSED_RS10075, MSED_RS10080, queE, purC, MSED_RS10135, purQ, purL, purF, MSED_RS10155, purD, purM, carA, tmk-2, MSED_RS11115, MSED_RS11390 -> Nucleoside monophosphate metabolic process, and Pyrimidine metabolism
purA, purB, MSED_RS00115, MSED_RS00120, cdd, upp, MSED_RS01055, MSED_RS02545, purT, queC, MSED_RS03205, MSED_RS03215, guaAA, purE, purK, MSED_RS07945, folE, pyrH, MSED_RS10025, MSED_RS10030, MSED_RS10035, MSED_RS10040, pyrD, pyrC, MSED_RS10055, pyrI, pyrB, pyrE, MSED_RS10075, MSED_RS10080, queE, purC, MSED_RS10135, purQ, purL, purF, MSED_RS10155, purD, purM, carA, MSED_RS11390 -> Ribonucleoside monophosphate metabolic process, and Folate biosynthesis
purA, purB, MSED_RS00115, MSED_RS00120, cdd, upp, MSED_RS01055, MSED_RS02545, purT, guaAA, purE, purK, pyrH, MSED_RS10025, MSED_RS10030, MSED_RS10035, MSED_RS10040, pyrD, pyrC, MSED_RS10055, pyrI, pyrB, pyrE, MSED_RS10075, MSED_RS10080, purC, MSED_RS10135, purQ, purL, purF, MSED_RS10155, purD, purM, carA, MSED_RS11390 -> Ribonucleoside monophosphate metabolic process, and Pyrimidine biosynthesis
purA, purB, MSED_RS00115, MSED_RS00120, cdd, upp, MSED_RS01055, MSED_RS02545, purT, guaAA, purE, purK, pyrH, purC, MSED_RS10135, purQ, purL, purF, MSED_RS10155, purD, purM, MSED_RS11390 -> Purine nucleoside monophosphate metabolic process, and Cyclo-ligase activity
purE, purK, purC, MSED_RS10135, purQ, purL, purF, MSED_RS10155, purD, purM -> IMP metabolic process
MSED_RS10135, purQ, purL, purD, purM -> Phosphoribosylformylglycinamidine synthase activity, and Cyclo-ligase activity
upp, MSED_RS01055, guaAA, pyrH, MSED_RS11390 -> GMP biosynthesis, and De novo CTP biosynthetic process
MSED_RS10030, MSED_RS10035, MSED_RS10040, pyrD, pyrC, MSED_RS10055, pyrI, pyrB, pyrE, MSED_RS10075, carA -> De novo UMP biosynthetic process, and Secretion
pyrD, pyrC, MSED_RS10055, pyrE, MSED_RS10075, carA -> De novo UMP biosynthetic process
rps28e, rpl24e, infB, rpl30e, rps12, rps10, rpl14e, MSED_RS00295, rpl21e, rps3ae, rpl15e, rpl37ae, fusA, rpl3, rpl4, rpl23, rpl2, rpl22, rpl29, rps17, rpl14, rps4e, rpl5, rps14, rpl6, rpl32e, rpl19e, rpl18, rpl30, rpl15, rpl34e, rps8e, rpl40e, rps19e, rpl39e, MSED_RS08270, eif6, rpl18a, rpl11, rpl1, rpl10, rpl12, eIF5A, rpl44e, rpl10e, MSED_RS09855, rps2, rps9, rpl13, rpl18e, rps4, rps24e, MSED_RS11430, rps15, rps17e -> Ribosome
queC, MSED_RS03205, MSED_RS03215, MSED_RS07945, folE, queE -> Queuosine metabolic process, and Queuosine biosynthesis protein QueC
rps28e, rpl24e, infB, rpl30e, rps12, rps10, rpl14e, rpl21e, rps3ae, rpl15e, rpl37ae, fusA, rpl3, rpl23, rpl2, rpl22, rpl29, rps17, rpl14, rps4e, rpl5, rps14, rpl6, rpl32e, rpl19e, rpl18, rpl30, rpl15, rpl34e, rps8e, rpl40e, rps19e, MSED_RS08270, eif6, rpl18a, rpl11, rpl1, rpl12, eIF5A, rpl44e, MSED_RS09855, rps2, rps9, rpl13, rpl18e, rps4, rps24e, MSED_RS11430, rps15, rps17e -> Ribosome
ndk, dcd, pyrG, MSED_RS04965, tmk, MSED_RS06675, MSED_RS07045, MSED_RS08750, thyX, tmk-2 -> Pyrimidine nucleoside triphosphate metabolic process
MSED_RS04965, tmk, MSED_RS06675, MSED_RS08750, tmk-2 -> dTDP metabolic process, and Ribonucleoside-diphosphate reductase complex
rps28e, infB, rps12, rps10, rpl14e, rpl21e, rps3ae, rpl15e, rpl37ae, fusA, rpl23, rpl2, rpl22, rpl29, rps17, rpl14, rps4e, rpl5, rps14, rpl6, rpl32e, rpl19e, rpl18, rpl30, rpl15, rpl34e, rpl40e, rps19e, rpl18a, rpl11, rpl1, rpl12, eIF5A, rpl44e, MSED_RS09855, rps2, rpl13, rpl18e, rps4, rps24e, MSED_RS11430, rps15, rps17e -> Ribosome
MSED_RS03225, MSED_RS06840, MSED_RS08630, MSED_RS09755, pgsA, MSED_RS10845 -> Polyol metabolic process, and Oxidoreductase activity, acting on the CH-NH group of donors
rps28e, rps10, rpl14e, rpl21e, rps3ae, rpl15e, rpl37ae, fusA, rpl23, rpl2, rpl22, rpl29, rpl14, rps4e, rpl5, rps14, rpl6, rpl32e, rpl19e, rpl18, rpl34e, rpl40e, rps19e, rpl18a, rpl11, rpl1, rpl12, rpl44e, MSED_RS09855, rps2, rpl13, rpl18e, rps4, rps24e, MSED_RS11430, rps15, rps17e -> Ribosome
rps28e, rps10, rpl14e, rpl21e, rps3ae, rpl15e, rpl37ae, fusA, rpl23, rpl22, rpl29, rpl14, rps4e, rpl5, rps14, rpl32e, rpl19e, rpl18, rpl40e, rps19e, rpl11, rpl1, rpl44e, rps2, rpl13, rpl18e, rps4, rps24e, MSED_RS11430, rps15 -> Ribosome
MSED_RS00645, MSED_RS01490, soxA, soxB, soxC, MSED_RS01660, MSED_RS01665, MSED_RS01670, MSED_RS01680, MSED_RS02035, MSED_RS02260, foxB, foxA, MSED_RS02490, soxN, soxL, MSED_RS02580, MSED_RS02905, ppa, MSED_RS05325, MSED_RS06045, MSED_RS06400, MSED_RS06585, MSED_RS06590, MSED_RS07235, MSED_RS07240, MSED_RS07245, MSED_RS07250, MSED_RS07255, MSED_RS07260, MSED_RS07655, MSED_RS08490, MSED_RS09695, MSED_RS09700, MSED_RS09710, MSED_RS09715, MSED_RS09720, nuoH, nuoI, MSED_RS09735, nuoK, MSED_RS09745, nuoN, MSED_RS09760, MSED_RS09810, MSED_RS09815, atpE, atpA, atpB, atpD, MSED_RS09845, ctaB, MSED_RS10300, MSED_RS10395, MSED_RS11405, MSED_RS11410, MSED_RS11550 -> Oxidative phosphorylation, and Electron transport chain
MSED_RS00645, MSED_RS01490, soxA, soxB, soxC, MSED_RS01660, MSED_RS01665, MSED_RS01670, MSED_RS01680, foxB, foxA, MSED_RS02490, soxN, soxL, MSED_RS02905, MSED_RS06045, MSED_RS07235, MSED_RS07240, MSED_RS07245, MSED_RS07250, MSED_RS07255, MSED_RS07260, MSED_RS07655, MSED_RS09695, MSED_RS09700, MSED_RS09710, MSED_RS09715, MSED_RS09720, nuoH, nuoI, MSED_RS09735, nuoK, MSED_RS09745, nuoN, MSED_RS09760, ctaB, MSED_RS10300, MSED_RS10395, MSED_RS11550 -> Mixed, incl. Oxidoreduction-driven active transmembrane transporter activity, and Rieske iron-sulphur protein
MSED_RS00645, MSED_RS01490, soxA, soxB, soxC, MSED_RS01660, MSED_RS01665, MSED_RS01670, MSED_RS01680, foxB, foxA, MSED_RS02490, soxN, soxL, MSED_RS02905, MSED_RS06045, MSED_RS07235, MSED_RS07240, MSED_RS07245, MSED_RS07250, MSED_RS07255, MSED_RS07260, MSED_RS09710, MSED_RS09715, MSED_RS09720, nuoH, nuoI, MSED_RS09735, nuoK, MSED_RS09745, nuoN, ctaB, MSED_RS10300, MSED_RS10395 -> Oxidoreduction-driven active transmembrane transporter activity, and Rieske iron-sulphur protein
MSED_RS00645, MSED_RS01490, soxA, soxB, soxC, MSED_RS01660, MSED_RS01665, MSED_RS01670, MSED_RS01680, foxB, foxA, MSED_RS02490, soxN, soxL, MSED_RS02905, MSED_RS06045, MSED_RS09710, MSED_RS09715, MSED_RS09720, nuoH, nuoI, MSED_RS09735, nuoK, MSED_RS09745, nuoN, ctaB, MSED_RS10300, MSED_RS10395 -> Oxidoreduction-driven active transmembrane transporter activity, and Rieske iron-sulphur protein
